Organism: Nocardioides JS614, genome GCF_000015265.1 (Actinomycetota); 5 of 5 orthologous groups of one pathway present.

- GcvP1, Glycine cleavage system protein P (pyridoxal-binding), N-terminal domain (COG0403; EC 1.4.4.2): NOCA_RS15205 (WP_011756152.1, 971 aa)
- GcvP2, Glycine cleavage system protein P (pyridoxal-binding), C-terminal domain (COG1003; EC 1.4.4.2): NOCA_RS15205 (WP_011756152.1, 971 aa)
- GcvT, Glycine cleavage system protein T (aminomethyltransferase) (COG0404; EC 2.1.2.10): NOCA_RS04650 (WP_011754117.1, 815 aa), NOCA_RS13145 (WP_011755754.1, 371 aa), NOCA_RS14605 (WP_041547666.1, 804 aa), NOCA_RS20870 (WP_011757267.1, 827 aa)
- GcvH, Glycine cleavage system protein H (lipoate-binding) (COG0509): NOCA_RS15230 (WP_011756157.1, 128 aa)
- Lpd, Dihydrolipoyl dehydrogenase (COG1249; EC 1.8.1.4): NOCA_RS00550 (WP_041545925.1, 455 aa), NOCA_RS00610 (WP_041545979.1, 520 aa), NOCA_RS01220 (WP_011751650.1, 476 aa), NOCA_RS09750 (WP_011755108.1, 450 aa), NOCA_RS11955 (WP_011755528.1, 458 aa), NOCA_RS12030 (WP_011755543.1, 484 aa), NOCA_RS13130 (WP_011755751.1, 459 aa), NOCA_RS13725 (WP_011755865.1, 458 aa), NOCA_RS19290 (WP_011756950.1, 465 aa), NOCA_RS19295 (WP_011756951.1, 464 aa)

Pathway or system: Glycine cleavage.
